Organism: Mus musculus (translated from human by orthology)
Evidence: text mining, prediction, high-throughput screens or automatic expansion of pathway diagrams; not curated as such by hand

Text-mined or predicted regulation:
Tp53 (Cellular tumor antigen p53) regulates transcription of [this gene product] [ARACNe-GTEx, PAZAR, DoRothEA confidence D; PMID 21394211]
Transcription factors without a cited paper, each regulates transcription of [this gene product]: Ets1, Foxa1, Stat1, Tfap2c [PAZAR, DoRothEA confidence D]; Fos [ENCODE-proximal, PAZAR, DoRothEA confidence D]; Snapc4 [ReMap, DoRothEA confidence D]; Sp1 [ENCODE-proximal]

Target: Tars2
Identifier: Q3UQ84
Protein name: Threonine--tRNA ligase, mitochondrial